Organism: Defluviitalea raffinosedens. Proteins placed by automatic annotation (unreviewed entries).

Sub-pathway: D-alanine from L-alanine
Step 1 of 1: alanine racemase (EC 5.1.1.1). Genes: alr (GND95_04425, A0A7C8HH38)
  L-alanine = D-alanine [RHEA:20249]

Pathway: D-alanine biosynthesis (amino-acid biosynthesis) in Defluviitalea raffinosedens.
